Oxidoreductases: catalyzing the reaction X-H + Y-H = 'X-Y' (EC 1.21) in the metabolic network rhea_SYNY3 of Synechocystis sp. (strain ATCC 27184 / PCC 6803 / Kazusa)

- anaerobic magnesium-protoporphyrin IX monomethyl ester cyclase: 3 5'-deoxyadenosine + 4 H(+) + 3 L-methionine + 3,8-divinyl protochlorophyllide a <=> 3 S-adenosyl-L-methionine + Mg-protoporphyrin IX 13-monomethyl ester + H2O [generic compartment 1]. Genes: bchE. EC 1.21.98.3
